One subsystem of EMBL GEMs Bryobacter aggregatus MPL3, a genome-scale metabolic model of Bryobacter aggregatus MPL3: 9 reactions and 10 genes.
The model file names no subsystems; reactions are grouped by the subsystem or pathway that their identifiers have in BiGG, VMH, KEGG or MetaCyc, so a group may be only a fragment of its pathway.

reaction | equation | compartment | EC | gene rule | PMID
D-serine dehydrogenase | NADP+ + D-Serine <=> 2-Aminomalonate semialdehyde + H+ + NADPH | cytosol | - | WP_031494863.1 | -
L-serine dehydrogenase | NADP+ + L-Serine <=> 2-Aminomalonate semialdehyde + H+ + NADPH | cytosol | 1.1.1.276 | WP_031494863.1 | -
Glycerate kinase | ATP + (R)-Glycerate => D-Glycerate 2-phosphate + ADP + H+ | cytosol | 2.7.1.31 | WP_051669431.1 | -
Phosphoglycerate dehydrogenase | 3-Phospho-D-glycerate + NAD+ => 3-Phosphohydroxypyruvate + H+ + NADH | cytosol | 1.1.1.95 | WP_031496815.1 or WP_031500475.1 or WP_051669962.1 | -
Phosphoserine transaminase | 3-Phosphohydroxypyruvate + L-Glutamate => 2-Oxoglutarate + O-Phospho-L-serine | cytosol | 2.6.1.52 | - | -
Phosphoserine phosphatase (L-serine) | H2O + O-Phospho-L-serine => Phosphate + L-Serine | cytosol | 3.1.3.3 | WP_031499476.1 | -
Glycine hydroxymethyltransferase, reversible | L-Serine + 5,6,7,8-Tetrahydrofolate <=> Glycine + H2O + 5,10-Methylenetetrahydrofolate | cytosol | 2.1.2.1 | WP_031497659.1 | -
L-serine deaminase | L-Serine => Ammonium + Pyruvate | cytosol | 4.3.1.19 | WP_035957755.1 | -
L-threonine dehydrogenase | NAD+ + L-Threonine => L-2-Amino-3-oxobutanoate + H+ + NADH | cytosol | 1.1.1.103 | WP_031495974.1 or WP_035957658.1 | -

Subsystem: Glycine and Serine Metabolism